Lysine metabolism in Eubacterium pyruvativorans KHPC4
Subsystem of AGORA2 Eubacterium pyruvativorans KHPC4, a genome-scale metabolic model of Eubacterium pyruvativorans KHPC4, version 2.01. It holds 5 reactions and 4 genes.

- LL-2,6-Diaminoheptanedioate + 2-Oxoglutarate <=> L-glutamate + H2O + H+ + 2,3,4,5-Tetrahydrodipicolinate in the cytosol. L,L-diaminopimelate aminotransferase (EC 2.6.1.83), encoded by BM268_RS07125.
- 5-Aminopentanoate + 2-Oxoglutarate <=> L-glutamate + 5-Oxopentanoate in the cytosol. 5-aminopentanoate:2-oxoglutarate aminotransferase (EC 2.6.1.48), no gene assigned.
- LL-2,6-Diaminoheptanedioate <=> meso-2,6-Diaminoheptanedioate in the cytosol. diaminopimelate epimerase (EC 5.1.1.7), encoded by BM268_RS07130.
- meso-2,6-Diaminoheptanedioate + H+ => CO2 + L-lysine in the cytosol. diaminopimelate decarboxylase (EC 4.1.1.20), encoded by BM268_RS06100 or BM268_RS03910.
- L-2-Amino-6-oxopimelate => H2O + H+ + 2,3,4,5-Tetrahydrodipicolinate in the cytosol. L-2-Amino-6-oxopimelate conversion to 2,3,4,5-Tetrahydrodipicolinate (spontaneous), no gene assigned.

Genes: BM268_RS07125, BM268_RS06100, BM268_RS03910, BM268_RS07130